One subsystem of Gut microbiome atlas model msp_0673, a genome-scale metabolic model of unclassified Clostridiales 4 (metagenomic species pangenome msp_0673): 3 reactions.
The model file names no subsystems; reactions are grouped by the subsystem or pathway that their identifiers have in BiGG, VMH, KEGG or MetaCyc, so a group may be only a fragment of its pathway.

reaction | equation | compartment | EC | gene rule | PMID
myo-Inositol 1-phosphate phosphahydrolase | H2O + Inositol 1-phosphate => Phosphate + H+ + L-Inositol | cytosol | 3.1.3.25 | - | -
myo-Inositol 4-phosphate phosphahydrolase | H2O + Inositol 4-phosphate => Phosphate + H+ + L-Inositol | cytosol | 3.1.3.25 | - | -
2,4,6/3,5-Pentahydroxycyclohexanone hydro-lyase | 2-Inosose => H2O + DKDI | cytosol | 4.2.1.44 | - | -

Subsystem: Inositol phosphate metabolism